Efferocytosis - Pseudomonas bijieensis
KEGG pathway pbz04148
Organism: Pseudomonas bijieensis (Prokaryotes > Bacteria > other Gammaproteobacteria > Pseudomonas)
The steps and any description are KEGG's general ones. This genome's genes are matched to them by orthology.
Class: Cellular Processes > Transport and catabolism

Genes:
GN234_13865: type III PLP-dependent enzyme [K01581; EC 4.1.1.17]
petA (GN234_23755): ubiquinol-cytochrome c reductase iron-sulfur subunit [K00411; EC 7.1.1.8]
